ADP-L-glycero-beta-D-manno-heptose biosynthesis in Pseudomonas fildesensis

Class: Nucleotide-sugar biosynthesis. Proteins placed by automatic annotation (unreviewed entries).

Sub-pathway: ADP-L-glycero-beta-D-manno-heptose from D-glycero-beta-D-manno-heptose 7-phosphate
Step 3 of 4: D-glycero-beta-D-manno-heptose 1-phosphate adenylyltransferase (EC 2.7.7.70); D-glycero-beta-D-manno-heptose-7-phosphate kinase (EC 2.7.1.167). Genes: hldE (ACR52_18820, A0A0J8FVD7)
  D-glycero-beta-D-manno-heptose 1-phosphate + ATP + H(+) = ADP-D-glycero-beta-D-manno-heptose + diphosphate [RHEA:27465]
  D-glycero-beta-D-manno-heptose 7-phosphate + ATP = D-glycero-beta-D-manno-heptose 1,7-bisphosphate + ADP + H(+) [RHEA:27473]
